# Quorum sensing - Roseinatronobacter bogoriensis subsp. barguzinensis
KEGG pathway rbg02024
Organism: Roseinatronobacter bogoriensis subsp. barguzinensis (Prokaryotes > Bacteria > Alphaproteobacteria > Roseinatronobacter)
Genes are placed on KEGG's reference pathway by orthology. The organism may not use every step.
Class: Cellular Processes > Cellular community - prokaryotes

Quorum sensing (QS) is a regulatory system that allows bacteria to share information about cell density and adjust gene expression accordingly. All QS bacteria produce and release chemical signal molecules called autoinducers (AIs) that increase in concentration as a function of cell density. The most commonly studied AIs belong to one of the following three categories: acylated homoserine lactones, also referred to as AI-1, used by Gram-negative bacteria; peptide signals, used by Gram-positive bacteria; and AI-2, used by both Gram-negative and Gram-positive bacteria. QS can be divided into at least 4 steps: production of AIs by the bacterial cell; release of AIs, either actively or passively, into the surrounding environment; recognition of AIs by specific receptors; and leading to changes in gene regulation once they exceed a threshold concentration. The processes controlled by QS include virulence, competence, conjugation, antibiotic production, motility, sporulation, and biofilm formation.

Genes
- BG454_13175: RNA chaperone Hfq [K03666]
- BG454_09975: anthranilate synthase component I [K01657; EC 4.1.3.27]
- BG454_05955: type 1 glutamine amidotransferase [K01658; EC 4.1.3.27]
- BG454_10230: 3-deoxy-7-phosphoheptulonate synthase class II [K01626; EC 2.5.1.54]
- BG454_09175: ABC transporter substrate-binding protein [K02055]
- BG454_18360: ABC transporter substrate-binding protein [K02055]
- BG454_09185: ABC transporter permease [K02053]
- BG454_18375: ABC transporter permease [K02053]
- BG454_09180: ABC transporter permease [K02054]
- BG454_18370: ABC transporter permease [K02054]
- BG454_09170: ABC transporter ATP-binding protein [K02052]
- BG454_18365: ABC transporter ATP-binding protein [K02052]
- BG454_07595: branched-chain amino acid ABC transporter substrate-binding protein [K01999]
- BG454_16350: ABC transporter substrate-binding protein [K01999]
- BG454_07725: branched-chain amino acid ABC transporter substrate-binding protein [K01999]
- BG454_13050: ABC transporter substrate-binding protein [K01999]
- BG454_10605: ABC transporter permease [K01999]
- BG454_10905: branched-chain amino acid ABC transporter substrate-binding protein [K01999]
- BG454_03470: ABC transporter substrate-binding protein [K01999]
- BG454_07590: branched-chain amino acid ABC transporter permease [K01997]
- BG454_07715: branched-chain amino acid ABC transporter permease [K01997]
- BG454_16355: branched-chain amino acid ABC transporter permease [K01997]
- BG454_13035: branched-chain amino acid ABC transporter permease [K01997]
- BG454_10595: branched-chain amino acid ABC transporter permease [K01997]
- BG454_10885: branched-chain amino acid ABC transporter permease [K01997]
- BG454_13030: branched-chain amino acid ABC transporter permease [K01998]
- BG454_10600: branched-chain amino acid ABC transporter permease [K01998]
- BG454_10880: branched-chain amino acid ABC transporter permease [K01998]
- BG454_07585: branched-chain amino acid ABC transporter permease [K01998]
- BG454_07720: branched-chain amino acid ABC transporter permease [K01998]
- BG454_16360: branched-chain amino acid ABC transporter permease [K01998]
- BG454_07580: ABC transporter ATP-binding protein [K01995]
- BG454_16365: ABC transporter ATP-binding protein [K01995]
- BG454_07730: ABC transporter ATP-binding protein [K01995]
- BG454_13045: ABC transporter ATP-binding protein [K01995]
- BG454_10590: ABC transporter ATP-binding protein [K01995]
- BG454_10900: ABC transporter ATP-binding protein [K01995]
- BG454_13040: ABC transporter ATP-binding protein [K01996]
- BG454_10610: ABC transporter ATP-binding protein [K01996]
- BG454_10890: ABC transporter ATP-binding protein [K01996]
- BG454_07575: ABC transporter ATP-binding protein [K01996]
- BG454_16370: ABC transporter ATP-binding protein [K01996]
- BG454_07735: ABC transporter ATP-binding protein [K01996]
- BG454_17630: hypothetical protein [K20276]
- BG454_05105: long-chain fatty acid--CoA ligase [K01897; EC 6.2.1.3]
- BG454_10585: long-chain fatty acid--CoA ligase [K01897; EC 6.2.1.3]
- BG454_12175: Fur family transcriptional regulator [K09823]
- ribA (BG454_16215): GTP cyclohydrolase II [K01497; EC 3.5.4.25]
- ribD (BG454_09670): riboflavin biosynthesis protein RibD [K11752; EC 3.5.4.26, 1.1.1.193]
- BG454_18100: EamA-like transporter family protein [K09936]
- BG454_10350: EamA-like transporter family protein [K09936]
- BG454_03380: peptide ABC transporter [K02035]
- BG454_12355: peptide ABC transporter substrate-binding protein [K02035]
- BG454_16535: ABC transporter substrate-binding protein [K02035]
- BG454_17945: diguanylate cyclase [K02035]
- BG454_00595: peptide ABC transporter substrate-binding protein [K02035]
- BG454_18085: peptide ABC transporter substrate-binding protein [K02035]
- BG454_05530: peptide ABC transporter substrate-binding protein [K02035]
- BG454_10020: peptide ABC transporter substrate-binding protein [K02035]
- BG454_10280: ABC transporter substrate-binding protein [K02035]
- BG454_03375: ABC transporter permease [K02033]
- BG454_12350: ABC transporter permease [K02033]
- BG454_16540: ABC transporter permease [K02033]
- BG454_17940: ABC transporter permease [K02033]
- BG454_00590: ABC transporter permease [K02033]
- BG454_18080: ABC transporter permease [K02033]
- BG454_05525: ABC transporter permease [K02033]
- BG454_10015: ABC transporter permease [K02033]
- BG454_16545: peptide ABC transporter permease [K02031]
- BG454_03370: ABC transporter permease [K02034]
- BG454_12345: ABC transporter permease [K02034]
- BG454_17935: ABC transporter permease [K02034]
- BG454_00585: ABC transporter permease [K02034]
- BG454_18075: ABC transporter permease [K02034]
- BG454_05520: peptide ABC transporter permease [K02034]
- BG454_10010: ABC transporter permease [K02034]
- BG454_12340: ABC transporter ATP-binding protein [K02031]
- BG454_17930: ABC transporter ATP-binding protein [K02031]
- BG454_18070: ABC transporter ATP-binding protein [K02031]
- BG454_05515: ABC transporter ATP-binding protein [K02031]
- BG454_10005: ABC transporter ATP-binding protein [K02031]
- BG454_03390: ABC transporter ATP-binding protein [K02031]
- BG454_03385: peptide ABC transporter ATP-binding protein [K02032]
- BG454_10000: ABC transporter ATP-binding protein [K02032]
- BG454_04635: membrane protein insertase YidC [K03217]
- BG454_09910: preprotein translocase subunit SecE [K03073]
- BG454_06185: preprotein translocase subunit SecG [K03075]
- BG454_04560: preprotein translocase subunit SecY [K03076]
- yajC (BG454_10110): preprotein translocase subunit YajC [K03210]
- BG454_16260: preprotein translocase subunit SecA [K03070; EC 7.4.2.8]
- BG454_14340: signal recognition particle-docking protein FtsY [K03110]
- BG454_01650: protein-export chaperone SecB [K03071]
- BG454_07885: signal recognition particle protein [K03106; EC 3.6.5.4]
